Lanosterol biosynthesis in Candida dubliniensis CD36

Class: Terpene metabolism. Proteins placed by automatic annotation (unreviewed entries).

Sub-pathway: lanosterol from farnesyl diphosphate
Step 1 of 3: squalene synthase (EC 2.5.1.21). Genes: ERG9 (Cd36_22740, B9WCD1)
  2 (2E,6E)-farnesyl diphosphate + NADH + H(+) = squalene + 2 diphosphate + NAD(+) [RHEA:32299]
  2 (2E,6E)-farnesyl diphosphate + NADPH + H(+) = squalene + 2 diphosphate + NADP(+) [RHEA:32295]
Step 2 of 3: squalene monooxygenase (EC 1.14.14.17). Genes: Cd36_08100 (B9W8N6)
  squalene + reduced [NADPH--hemoprotein reductase] + O2 = (S)-2,3-epoxysqualene + oxidized [NADPH--hemoprotein reductase] + H2O + H(+) [RHEA:25282]
